A KEGG organism pathway
Organism: Rickettsia akari (Prokaryotes > Bacteria > Alphaproteobacteria > Rickettsia)
Derived from the reference map by orthology, which does not show that the pathway is active here.

Reaction sequence 1:
(1) ADP => dADP. dADP + Thioredoxin disulfide + H2O <=> Thioredoxin + ADP (R02017, EC 1.17.4.1). Catalysed by ribonucleoside-diphosphate reductase alpha chain: A1C_03480; ribonucleoside-diphosphate reductase beta chain: nrdF (A1C_03485).
(2) dADP <=> dATP. ATP + dADP <=> ADP + dATP (R01137, EC 2.7.4.6). Catalysed by nucleoside-diphosphate kinase: ndk (A1C_00450).
(3) New starting compound: GDP => dGDP. dGDP + Thioredoxin disulfide + H2O <=> GDP + Thioredoxin (R02019, EC 1.17.4.1). Catalysed by ribonucleoside-diphosphate reductase alpha chain: A1C_03480; ribonucleoside-diphosphate reductase beta chain: nrdF.
(4) dGDP <=> dGTP. ATP + dGDP <=> ADP + dGTP (R01857, EC 2.7.4.6). Catalysed by nucleoside-diphosphate kinase: ndk.
(5) New starting compound: CDP => dCDP. dCDP + Thioredoxin disulfide + H2O <=> Thioredoxin + CDP (R02024, EC 1.17.4.1). Catalysed by ribonucleoside-diphosphate reductase alpha chain: A1C_03480; ribonucleoside-diphosphate reductase beta chain: nrdF.
(6) dCDP => dCTP. ATP + dCDP <=> ADP + dCTP (R02326, EC 2.7.4.6). Catalysed by nucleoside-diphosphate kinase: ndk.
(7) New starting compound: UDP => dUDP. dUDP + Thioredoxin disulfide + H2O <=> Thioredoxin + UDP (R02018, EC 1.17.4.1). Catalysed by ribonucleoside-diphosphate reductase alpha chain: A1C_03480; ribonucleoside-diphosphate reductase beta chain: nrdF.
(8) dUDP => dUTP. ATP + dUDP <=> ADP + dUTP (R02331, EC 2.7.4.6). Catalysed by nucleoside-diphosphate kinase: ndk.

Reaction sequence 2 (genes listed for only part of it):
(1) IMP => N6-(1,2-Dicarboxyethyl)-AMP. Reaction R01135. No gene is listed for this step.
(2) N6-(1,2-Dicarboxyethyl)-AMP => AMP. Reaction R01083. No gene is listed for this step.
(3) AMP <=> ADP. ATP + AMP <=> 2 ADP (R00127, EC 2.7.4.3). Catalysed by adenylate kinase: adk (A1C_05000).
(4) ADP <=> ATP. ATP + NDP <=> ADP + Nucleoside triphosphate (R00331, EC 2.7.4.6). Catalysed by nucleoside-diphosphate kinase: ndk.

Reaction sequence 3 (genes listed for only part of it):
(1) IMP => Xanthosine 5'-phosphate. Reaction R01130. No gene is listed for this step.
(2) Xanthosine 5'-phosphate => GMP. Reaction R01230 or R01231. No gene is listed for this step.
(3) GMP <=> GDP. ATP + GMP <=> ADP + GDP (R00332, EC 2.7.4.8). Catalysed by guanylate kinase: gmk (A1C_05985).
(4) GDP <=> GTP. ATP + GDP <=> ADP + GTP (R00330, EC 2.7.4.6). Catalysed by nucleoside-diphosphate kinase: ndk.

Further reactions:
- 1-(5-Phospho-D-ribosyl)-5-amino-4-imidazolecarboxylate <=> 1-(5'-Phosphoribosyl)-5-amino-4-(N-succinocarboxamide)-imidazole. ATP + 1-(5-Phospho-D-ribosyl)-5-amino-4-imidazolecarboxylate + L-Aspartate <=> ADP + Orthophosphate + 1-(5'-Phosphoribosyl)-5-amino-4-(N-succinocarboxamide)-imidazole (R04591, EC 6.3.2.6). Catalysed by phosphoribosylaminoimidazole-succinocarboxamide synthase: A1C_01630.
- Adenosine => Inosine. Adenosine + H2O <=> Inosine + Ammonia (R01560, EC 3.5.4.4). Catalysed by purine-nucleoside/S-methyl-5'-thioadenosine phosphorylase / adenosine deaminase: A1C_03610.
- Inosine <=> Hypoxanthine. Inosine + Orthophosphate <=> Hypoxanthine + alpha-D-Ribose 1-phosphate (R01863, EC 2.4.2.1). Catalysed by purine-nucleoside/S-methyl-5'-thioadenosine phosphorylase / adenosine deaminase: A1C_03610.
- Guanosine <=> Guanine. Guanosine + Orthophosphate <=> Guanine + alpha-D-Ribose 1-phosphate (R02147, EC 2.4.2.1). Catalysed by purine-nucleoside/S-methyl-5'-thioadenosine phosphorylase / adenosine deaminase: A1C_03610.
- dAMP <=> dADP. ATP + dAMP <=> ADP + dADP (R01547, EC 2.7.4.3). Catalysed by adenylate kinase: adk.
- Adenosine <=> Adenine. Adenosine + Orthophosphate <=> Adenine + alpha-D-Ribose 1-phosphate (R01561, EC 2.4.2.1). Catalysed by purine-nucleoside/S-methyl-5'-thioadenosine phosphorylase / adenosine deaminase: A1C_03610.
- dGMP <=> dGDP. ATP + dGMP <=> ADP + dGDP (R02090, EC 2.7.4.8). Catalysed by guanylate kinase: gmk.
- dZMP => dZDP. dZMP + ATP <=> dZDP + ADP (R12852, EC 2.7.4.8). Catalysed by guanylate kinase: gmk.
- dZDP => dZTP. dZDP + ATP <=> dZTP + ADP (R12853, EC 2.7.4.6). Catalysed by nucleoside-diphosphate kinase: ndk.
- dGTP => Deoxyguanosine. dGTP + H2O <=> Deoxyguanosine + Triphosphate (R01856, EC 3.1.5.1). Catalysed by dGTPase: A1C_00500.
- Guanosine 3'-diphosphate 5'-triphosphate <=> Guanosine 3',5'-bis(diphosphate). Guanosine 3'-diphosphate 5'-triphosphate + H2O <=> Guanosine 3',5'-bis(diphosphate) + Orthophosphate (R03409, EC 3.6.1.11, 3.6.1.40). Catalysed by exopolyphosphatase / guanosine-5'-triphosphate,3'-diphosphate pyrophosphatase: A1C_02080.
- IDP <=> ITP. ATP + IDP <=> ADP + ITP (R00722, EC 2.7.4.6). Catalysed by nucleoside-diphosphate kinase: ndk.
- dIDP <=> dITP. ATP + dIDP <=> ADP + dITP (R03530, EC 2.7.4.6). Catalysed by nucleoside-diphosphate kinase: ndk.

Name of this pathway: Purine metabolism - Rickettsia akari
KEGG pathway rak00230
Class: Metabolism > Nucleotide metabolism

Modules complete in this genome:
- Deoxyribonucleotide biosynthesis, ADP/GDP/CDP/UDP => dATP/dGTP/dCTP/dUTP (M00053)
